IGHV3-73: predicted functional interactions
Reactome functional interaction network. Organism: Homo sapiens.

- IGHV3-73 has a predicted functional interaction (classifier score) with CD79A (0.93), IGHA1 (0.98), IGHA2 (0.98), IGHG1 (0.96), IGHG2 (0.98), IGHG3 (0.96), IGHG4 (0.94), IGHM (0.94), IGHV1-18 (1.00), IGHV1-2 (0.99), IGHV1-24 (0.99), IGHV1-3 (0.93), IGHV1-45 (0.93), IGHV1-46 (1.00), IGHV1-58 (0.97), IGHV1-69 (0.99), IGHV1-69D (0.98), IGHV2-26 (0.96), IGHV2-5 (0.99), IGHV2-70 (0.98), IGHV3-11 (1.00), IGHV3-13 (0.98), IGHV3-15 (1.00), IGHV3-20 (0.98), IGHV3-21 (1.00), IGHV3-23 (1.00), IGHV3-30 (1.00), IGHV3-33 (1.00), IGHV3-43 (0.98), IGHV3-48 (1.00), IGHV3-49 (1.00), IGHV3-53 (1.00), IGHV3-64 (0.94), IGHV3-66 (0.98), IGHV3-7 (0.96), IGHV3-72 (0.99), IGHV3-74 (1.00), IGHV4-28 (1.00), IGHV4-31 (0.98), IGHV4-34 (1.00), IGHV4-39 (1.00), IGHV4-4 (0.96), IGHV4-59 (1.00), IGHV4-61 (0.98), IGHV5-51 (1.00), IGHV6-1 (0.98), IGKC (0.98), IGKV1-12 (0.99), IGKV1-16 (1.00), IGKV1-17 (1.00), IGKV1-27 (1.00), IGKV1-33 (0.98), IGKV1-39 (0.99), IGKV1-5 (1.00), IGKV1-6 (1.00), IGKV1-8 (0.99), IGKV1-9 (1.00), IGKV1D-12 (0.96), IGKV1D-13 (0.89), IGKV1D-16 (0.98), IGKV1D-33 (0.94), IGKV1D-39 (0.98), IGKV1D-43 (0.92), IGKV1D-8 (0.98), IGKV2-24 (1.00), IGKV2-28 (0.98), IGKV2-30 (0.99), IGKV2D-28 (0.94), IGKV2D-29 (0.96), IGKV2D-30 (0.94), IGKV2D-40 (0.92), IGKV3-11 (1.00), IGKV3-15 (1.00), IGKV3-20 (0.97), IGKV3D-11 (0.99), IGKV3D-15 (0.99), IGKV3D-20 (1.00), IGKV4-1 (1.00), IGKV5-2 (0.96), IGKV6-21 (0.96), IGLC2 (0.98), IGLC3 (0.99), IGLC6 (0.95), IGLC7 (0.92), IGLL5 (0.95), IGLV1-36 (0.99), IGLV1-40 (1.00), IGLV1-44 (1.00), IGLV1-47 (1.00), IGLV1-51 (1.00), IGLV2-11 (1.00), IGLV2-14 (1.00), IGLV2-18 (0.97), IGLV2-23 (1.00), IGLV2-8 (1.00), IGLV3-1 (1.00), IGLV3-10 (0.95), IGLV3-12 (0.92), IGLV3-16 (0.95), IGLV3-19 (1.00), IGLV3-21 (1.00), IGLV3-25 (0.98), IGLV3-27 (0.96), IGLV3-9 (0.97), IGLV4-3 (0.89), IGLV4-69 (1.00), IGLV5-45 (0.97), IGLV6-57 (0.99), IGLV7-43 (0.98), IGLV7-46 (0.97), IGLV8-61 (0.90), IGLV9-49 (0.93), JCHAIN (0.95).